L-isoleucine biosynthesis in Alloprevotella tannerae ATCC 51259

Class: Amino-acid biosynthesis. Proteins placed by automatic annotation (unreviewed entries).

Sub-pathway: L-isoleucine from 2-oxobutanoate
Step 4 of 4: branched-chain-amino-acid transaminase (EC 2.6.1.42). Genes: ilvE (GCWU000325_00048, C9LCV3)
  L-leucine + 2-oxoglutarate = 4-methyl-2-oxopentanoate + L-glutamate [RHEA:18321]
  L-isoleucine + 2-oxoglutarate = (S)-3-methyl-2-oxopentanoate + L-glutamate [RHEA:24801]
  L-valine + 2-oxoglutarate = 3-methyl-2-oxobutanoate + L-glutamate [RHEA:24813]
